Protein translocation > nucleus > nucleocytoplasmic transport > Ran-activating protein (Ran-GAP)
Solanum tuberosum, MapMan bin assignment (PLAZA 5.0)

Identifier: 23.5.1.4
Parent bin: Protein translocation > nucleus > nucleocytoplasmic transport

Genes assigned to this bin (2):
- RANGAP1 (Ran GTPase-activating protein 1)
- RANGAP2 (Ran GTPase-activating protein 2)
